Organism: Nocardioides iriomotensis. Proteins placed by automatic annotation (unreviewed entries).

Sub-pathway: N-formimidoyl-L-glutamate from L-histidine
Step 1 of 3: histidine ammonia-lyase (EC 4.3.1.3). Genes: hutH (ETU37_16230, A0A4Q5J074)
  L-histidine = trans-urocanate + NH4(+) [RHEA:21232]
Step 2 of 3: urocanate hydratase (EC 4.2.1.49). Genes: hutU (ETU37_16225, A0A4Q5IZP1)
  4-imidazolone-5-propanoate = trans-urocanate + H2O [RHEA:13101]
Step 3 of 3: imidazolonepropionase (EC 3.5.2.7). Genes: hutI (ETU37_16195, A0A4Q5IXI3)
  4-imidazolone-5-propanoate + H2O = N-formimidoyl-L-glutamate [RHEA:23660]

Pathway: L-histidine degradation into L-glutamate (amino-acid degradation) in Nocardioides iriomotensis.
